# Pentose phosphate pathway - Flavobacterium nakdongense
KEGG pathway fnd00030
Organism: Flavobacterium nakdongense (Prokaryotes > Bacteria > Bacteroidota > Flavobacterium)
Genes are placed on KEGG's reference pathway by orthology. The organism may not use every step.
Only part of this genome's gene assignments is listed here.
Class: Metabolism > Carbohydrate metabolism

Pentose phosphate pathway, non-oxidative phase, fructose-6P => ribose-5P (module M00007, complete in this genome)
1) D-Fructose 6-phosphate + D-Glyceraldehyde 3-phosphate <=> D-Erythrose 4-phosphate + D-Xylulose 5-phosphate. Reaction R01067.
2) D-Erythrose 4-phosphate + D-Fructose 6-phosphate <=> Sedoheptulose 7-phosphate + D-Glyceraldehyde 3-phosphate. Sedoheptulose 7-phosphate + D-Glyceraldehyde 3-phosphate <=> D-Erythrose 4-phosphate + D-Fructose 6-phosphate (R08575, EC 2.2.1.2). Catalysed by transaldolase: fsa (RF683_04115).
3) Sedoheptulose 7-phosphate + D-Glyceraldehyde 3-phosphate <=> D-Ribose 5-phosphate + D-Xylulose 5-phosphate. Reaction R01641.
4) D-Xylulose 5-phosphate <=> D-Ribulose 5-phosphate. D-Ribulose 5-phosphate <=> D-Xylulose 5-phosphate (R01529, EC 5.1.3.1). Catalysed by ribulose-phosphate 3-epimerase: rpe (RF683_01960).
5) D-Ribulose 5-phosphate <=> D-Ribose 5-phosphate. D-Ribose 5-phosphate <=> D-Ribulose 5-phosphate (R01056, EC 5.3.1.6). Catalysed by ribose 5-phosphate isomerase B: rpiB (RF683_00010).

Pentose phosphate pathway (Pentose phosphate cycle) (module M00004, partly present)
1) beta-D-Glucose 6-phosphate => D-Glucono-1,5-lactone 6-phosphate. Reaction R02736 or R10907.
2) D-Glucono-1,5-lactone 6-phosphate => 6-Phospho-D-gluconate. Reaction R02035.
3) 6-Phospho-D-gluconate => D-Ribulose 5-phosphate. Reaction R01528 or R10221.
4) D-Ribulose 5-phosphate <=> D-Xylulose 5-phosphate. Reaction R01529 (rpe), as in step 4 of module M00007.
5) From the product of step 3: D-Ribulose 5-phosphate <=> D-Ribose 5-phosphate. Reaction R01056 (rpiB), as in step 5 of module M00007.
6) D-Ribose 5-phosphate + D-Xylulose 5-phosphate <=> Sedoheptulose 7-phosphate + D-Glyceraldehyde 3-phosphate. Reaction R01641.
7) Sedoheptulose 7-phosphate + D-Glyceraldehyde 3-phosphate <=> D-Erythrose 4-phosphate + D-Fructose 6-phosphate. Reaction R08575 (fsa), as in step 2 of module M00007.
8) D-Erythrose 4-phosphate + D-Xylulose 5-phosphate <=> D-Fructose 6-phosphate + D-Glyceraldehyde 3-phosphate. Reaction R01067.
9) D-Fructose 6-phosphate <=> alpha-D-Glucose 6-phosphate. alpha-D-Glucose 6-phosphate <=> D-Fructose 6-phosphate (R13199, EC 5.3.1.9). Catalysed by glucose-6-phosphate isomerase: pgi (RF683_00280).
10) alpha-D-Glucose 6-phosphate <=> beta-D-Glucose 6-phosphate (R02739, EC 5.3.1.9). Catalysed by glucose-6-phosphate isomerase: pgi.

Formaldehyde assimilation, ribulose monophosphate pathway (module M00345, partly present)
1) D-Ribulose 5-phosphate + Formaldehyde <=> D-arabino-Hex-3-ulose 6-phosphate. Reaction R05338.
2) D-arabino-Hex-3-ulose 6-phosphate <=> D-Fructose 6-phosphate. Reaction R05339.
3) D-Fructose 6-phosphate => D-Fructose 1,6-bisphosphate. ATP + D-Fructose 6-phosphate <=> ADP + D-Fructose 1,6-bisphosphate (R00756, EC 2.7.1.11). Catalysed by 6-phosphofructokinase 1: pfkA (RF683_04545).
4) D-Fructose 1,6-bisphosphate <=> D-Glyceraldehyde 3-phosphate. D-Fructose 1,6-bisphosphate <=> Glycerone phosphate + D-Glyceraldehyde 3-phosphate (R01068, EC 4.1.2.13). Catalysed by fructose-bisphosphate aldolase, class II: fbaA (RF683_08520).

Further reactions
D-Fructose 1,6-bisphosphate => D-Fructose 6-phosphate. D-Fructose 1,6-bisphosphate + H2O <=> D-Fructose 6-phosphate + Orthophosphate (R00762, EC 3.1.3.11). Catalysed by fructose-1,6-bisphosphatase I: fbp (RF683_01535).
alpha-D-Glucose 6-phosphate <=> beta-D-Fructose 6-phosphate (R02740, EC 5.3.1.9). Catalysed by glucose-6-phosphate isomerase: pgi.
2-Deoxy-D-ribose 5-phosphate <=> D-Glyceraldehyde 3-phosphate. 2-Deoxy-D-ribose 5-phosphate <=> D-Glyceraldehyde 3-phosphate + Acetaldehyde (R01066, EC 4.1.2.4). Catalysed by deoxyribose-phosphate aldolase: deoC (RF683_09080).

Modules complete in this genome
Pentose phosphate pathway, non-oxidative phase, fructose-6P => ribose-5P (M00007)
